Organism: Zea mays
Source: MapMan bin assignment (PLAZA 5.0)

Genes assigned to this bin (1):
- LOC103643542 (E3 ubiquitin ligase PQT3-like)

MapMan bin: RNA processing > RNA 3'-end processing > mRNA polyadenylation > Cleavage and Polyadenylation Specificity Factor (CPSF) complex > ubiquitin ligase component PQT3/MPE1
Identifier: 16.3.1.2.8
Parent bin: RNA processing > RNA 3'-end processing > mRNA polyadenylation > Cleavage and Polyadenylation Specificity Factor (CPSF) complex
